MapMan bin: Lipid metabolism > lipid degradation > fatty acid degradation > glyoxylate cycle > citrate synthase
Species: Ceratophyllum demersum
Database: MapMan bin assignment (PLAZA 5.0)
Identifier: 5.7.3.6.1
Parent bin: Lipid metabolism > lipid degradation > fatty acid degradation > glyoxylate cycle

Genes assigned to this bin (1):
- CDE10G1091
